Monobactam biosynthesis - Parasphingopyxis sp. CP4
KEGG pathway parp00261
Organism: Parasphingopyxis sp. CP4 (Prokaryotes > Bacteria > Alphaproteobacteria > Parasphingopyxis)
The steps and any description are KEGG's general ones. This genome's genes are matched to them by orthology.
Only part of this genome's gene assignments is listed here.
Class: Metabolism > Biosynthesis of other secondary metabolites

Monobactams are beta-lactam antibiotics containing a monocyclic beta-lactam nucleus, which is structurally different from penicillin and cephalosporin core structures with another fused ring. This diagram shows biosynthesis of nocardicin A, a naturally occurring monobactam, via the pentapeptide formed by condensation of L-4-hydroxyphenylglycine (L-pHPG), L-arginine and L-serine. Other naturally occurring monobactams are also shown but the biosynthetic pathway is not yet fully characterized. Sulfazecin and other 3-aminomonobactamic acid derivatives are derived from serine or threonine, and tabtoxinine-beta-lactam is a phytotoxin. Aztreonam, a synthetic monobactam originally isolated as SQ 26,180 from Chromobacterium violaceum, is the first clinically used monobactam.

Reactions
* L-Aspartate => 4-Phospho-L-aspartate. ATP + L-Aspartate <=> ADP + 4-Phospho-L-aspartate (R00480, EC 2.7.2.4). Catalysed by aspartate kinase: HFP51_07780.
* Sulfate => Adenylyl sulfate. ATP + Sulfate <=> Diphosphate + Adenylyl sulfate (R00529, EC 2.7.7.4). Catalysed by bifunctional enzyme CysN/CysC: cysN (HFP51_06670); sulfate adenylyltransferase subunit 2: cysD (HFP51_06675).
* Pyruvate + L-Aspartate 4-semialdehyde => (2S,4S)-4-Hydroxy-2,3,4,5-tetrahydrodipicolinate. L-Aspartate 4-semialdehyde + Pyruvate <=> (2S,4S)-4-Hydroxy-2,3,4,5-tetrahydrodipicolinate + H2O (R10147, EC 4.3.3.7). Catalysed by 4-hydroxy-tetrahydrodipicolinate synthase: HFP51_04240.
* (2S,4S)-4-Hydroxy-2,3,4,5-tetrahydrodipicolinate => 2,3,4,5-Tetrahydrodipicolinate. 2,3,4,5-Tetrahydrodipicolinate + NAD+ + H2O <=> (2S,4S)-4-Hydroxy-2,3,4,5-tetrahydrodipicolinate + NADH + H+ (R04198, EC 1.17.1.8). Catalysed by 4-hydroxy-tetrahydrodipicolinate reductase: HFP51_07615.
* (2S,4S)-4-Hydroxy-2,3,4,5-tetrahydrodipicolinate => 2,3,4,5-Tetrahydrodipicolinate. 2,3,4,5-Tetrahydrodipicolinate + NADP+ + H2O <=> (2S,4S)-4-Hydroxy-2,3,4,5-tetrahydrodipicolinate + NADPH + H+ (R04199, EC 1.17.1.8). Catalysed by 4-hydroxy-tetrahydrodipicolinate reductase: HFP51_07615.

Other genes on the map
* HFP51_04985: aspartate-semialdehyde dehydrogenase [K00133; EC 1.2.1.11]
